L-tryptophan biosynthesis in Oxalicibacterium solurbis

Class: Amino-acid biosynthesis. Proteins placed by automatic annotation (unreviewed entries).

Sub-pathway: L-tryptophan from chorismate
Step 1 of 5: anthranilate synthase (EC 4.1.3.27). Genes: trpE (GCM10011430_25360, A0A8J3B2D7)
  chorismate + L-glutamine = anthranilate + pyruvate + L-glutamate + H(+) [RHEA:21732]
Step 2 of 5: anthranilate phosphoribosyltransferase (EC 2.4.2.18). Genes: trpD (GCM10011430_25330, A0A8J3AXI8)
  N-(5-phospho-beta-D-ribosyl)anthranilate + diphosphate = 5-phospho-alpha-D-ribose 1-diphosphate + anthranilate [RHEA:11768]
Step 3 of 5: phosphoribosylanthranilate isomerase (EC 5.3.1.24). Genes: trpF (GCM10011430_16590, A0A8J3AWH0)
  N-(5-phospho-beta-D-ribosyl)anthranilate = 1-(2-carboxyphenylamino)-1-deoxy-D-ribulose 5-phosphate [RHEA:21540]
Step 4 of 5: indole-3-glycerol-phosphate synthase (EC 4.1.1.48). Genes: trpC (GCM10011430_25320, A0A8J3B581)
  1-(2-carboxyphenylamino)-1-deoxy-D-ribulose 5-phosphate + H(+) = (1S,2R)-1-C-(indol-3-yl)glycerol 3-phosphate + CO2 + H2O [RHEA:23476]
Step 5 of 5: tryptophan synthase (EC 4.2.1.20). Genes: trpA (GCM10011430_16610, A0A8J3AWZ6), trpB (GCM10011430_16600, A0A8J3AZQ6)
  (1S,2R)-1-C-(indol-3-yl)glycerol 3-phosphate + L-serine = D-glyceraldehyde 3-phosphate + L-tryptophan + H2O [RHEA:10532]
